Organism: Panicum virgatum
Source: PlantRegMap (part 3 of 3)

Genes with the motif in their promoter, continued:
Pavir.7NG068200, Pavir.6KG073000, Pavir.9NG740600, Pavir.3KG154200, Pavir.9NG843500, Pavir.2NG426200, Pavir.5NG601600, Pavir.6NG152500, Pavir.7KG044600, Pavir.5NG620500, Pavir.J269800, Pavir.3NG284700, Pavir.2NG323400, Pavir.6KG239700, Pavir.7NG131500, Pavir.5KG424000, Pavir.3KG387300, Pavir.6NG246600, Pavir.9NG533100, Pavir.5NG408900, Pavir.6KG108000, Pavir.3KG108000, Pavir.3KG067900, Pavir.5NG347800, Pavir.J097000,
Pavir.6NG052700, Pavir.J562100, Pavir.5NG228100, Pavir.4KG073100, Pavir.2KG584400, Pavir.2KG157100, Pavir.9NG326500, Pavir.9KG025000, Pavir.1NG406600, Pavir.6NG184800, Pavir.9KG648500, Pavir.5NG118300, Pavir.3NG089300, Pavir.3KG397900, Pavir.1NG137900, Pavir.6KG338100, Pavir.1NG178200, Pavir.7NG269200, Pavir.2NG420200, Pavir.9NG149000, Pavir.4NG094400, Pavir.1NG255900, Pavir.6NG356400, Pavir.1KG168400, Pavir.9NG029700,
Pavir.7NG312700, Pavir.5NG481300, Pavir.3KG151000, Pavir.7NG205200, Pavir.7NG016600, Pavir.3NG075500, Pavir.2NG066100, Pavir.8KG378400, Pavir.1NG413100, Pavir.5NG174800, Pavir.J597400, Pavir.7NG134700, Pavir.3KG023300, Pavir.6NG118800, Pavir.1KG266700, Pavir.2KG022500, Pavir.2KG346500, Pavir.5KG088500, Pavir.7KG389300, Pavir.4NG196300, Pavir.5NG247900, Pavir.5KG570400, Pavir.5KG089800, Pavir.1KG460500, Pavir.8KG171200,
Pavir.8NG232300, Pavir.6KG030400, Pavir.5KG781600, Pavir.9KG565700, Pavir.3NG075700, Pavir.5KG474300, Pavir.1NG228800, Pavir.1NG124700, Pavir.2KG425700, Pavir.3NG096400, Pavir.9NG109400, Pavir.2KG186600, Pavir.5KG349500, Pavir.1NG001100, Pavir.2NG106100, Pavir.4KG406800, Pavir.7NG052800, Pavir.3NG137000, Pavir.7NG368200, Pavir.J389400, Pavir.7KG407000, Pavir.5KG017100, Pavir.7KG387700, Pavir.6KG240800, Pavir.6KG315400,
Pavir.3KG161000, Pavir.6KG288000, Pavir.6KG219500, Pavir.8KG195400, Pavir.4KG227900, Pavir.6KG035700, Pavir.3NG121800, Pavir.9KG608400, Pavir.9NG605400, Pavir.8KG371500, Pavir.1KG537300, Pavir.2KG060900, Pavir.5KG559200, Pavir.5KG131300, Pavir.5NG617100, Pavir.5KG722000, Pavir.9NG186000, Pavir.2NG240000, Pavir.6NG142700, Pavir.2NG004500, Pavir.9KG335700, Pavir.6KG311400, Pavir.5NG237900, Pavir.9KG115000, Pavir.8KG059200,
Pavir.5NG355700, Pavir.2KG322700, Pavir.2KG316800, Pavir.4KG275200, Pavir.5KG214100, Pavir.6NG010300, Pavir.4KG012400, Pavir.3KG163400, Pavir.J065400, Pavir.J643800, Pavir.9NG149800, Pavir.7KG046200, Pavir.8KG002200, Pavir.3KG578000, Pavir.5KG264600, Pavir.4NG000900, Pavir.6KG361400, Pavir.9NG598900, Pavir.7NG406800, Pavir.5NG518600, Pavir.2NG037100, Pavir.1NG256800, Pavir.3KG381600, Pavir.5NG648400, Pavir.5KG685400,
Pavir.9NG224400, Pavir.7NG203000, Pavir.9KG231500, Pavir.3NG137100, Pavir.3KG133400, Pavir.5NG457300, Pavir.2KG444700, Pavir.4KG070000, Pavir.9NG473000, Pavir.3KG132300, Pavir.7NG105800, Pavir.8NG143700, Pavir.5NG256600, Pavir.1KG180700, Pavir.2KG261300, Pavir.9NG609400, Pavir.2NG339900, Pavir.2NG337900, Pavir.2KG255700, Pavir.3KG489400, Pavir.2NG261000, Pavir.3KG185300, Pavir.2KG107300, Pavir.6KG116100, Pavir.6NG005700,
Pavir.9NG298200, Pavir.9KG337600, Pavir.3NG150100, Pavir.1NG076500, Pavir.5NG127500, Pavir.8KG256700, Pavir.1NG523100, Pavir.8NG275600, Pavir.3NG056100, Pavir.5KG297700, Pavir.6KG409000, Pavir.2NG629000, Pavir.4NG247700, Pavir.3KG074300, Pavir.7KG064800, Pavir.5KG262200, Pavir.5KG473200, Pavir.1KG125900, Pavir.4NG230900, Pavir.1NG186900, Pavir.9KG189500, Pavir.1KG067500, Pavir.8NG041700, Pavir.6NG125400, Pavir.2NG528400,
Pavir.1KG329100, Pavir.3KG010600, Pavir.7NG216900, Pavir.9NG844500, Pavir.4KG069500, Pavir.7KG197000, Pavir.3NG027500, Pavir.8NG054700, Pavir.9KG597400, Pavir.6KG226200, Pavir.9NG181400, Pavir.4KG163200, Pavir.5KG569000, Pavir.8NG178100, Pavir.5KG635100, Pavir.9KG384600, Pavir.7KG263300, Pavir.8KG378500, Pavir.2KG130200, Pavir.1KG524200, Pavir.9NG175800, Pavir.8NG054000, Pavir.2KG104100, Pavir.3NG190000, Pavir.2KG144100,
Pavir.5NG423600, Pavir.9NG372500, Pavir.6KG385600, Pavir.3KG057300, Pavir.9KG517000, Pavir.3NG223300, Pavir.1NG519300, Pavir.8KG284900, Pavir.3KG324000, Pavir.4NG061300, Pavir.1NG361200, Pavir.7KG167800, Pavir.3KG115200, Pavir.3KG325000, Pavir.2NG240400, Pavir.6KG161900, Pavir.6NG366300, Pavir.5KG250800, Pavir.7KG287900, Pavir.8KG260900, Pavir.3KG542300, Pavir.5NG637400, Pavir.4NG181300, Pavir.7KG183500, Pavir.9NG363200,
Pavir.J107600, Pavir.1NG075700, Pavir.1KG162600, Pavir.3KG352300, Pavir.1KG003500, Pavir.2NG318200, Pavir.2NG173500, Pavir.9KG617400, Pavir.9NG009300, Pavir.4KG135300, Pavir.9KG383700, Pavir.5KG778700, Pavir.7NG067900, Pavir.2KG118200, Pavir.4KG222000, Pavir.6KG108500, Pavir.2NG042500, Pavir.2NG536900, Pavir.5NG095600, Pavir.7KG219500, Pavir.5NG346700, Pavir.9NG429700, Pavir.1KG428500, Pavir.1KG045600, Pavir.6NG251200,
Pavir.J349600, Pavir.5NG339800, Pavir.1KG522100, Pavir.5NG593000, Pavir.4KG336800, Pavir.1KG009700, Pavir.5KG550400, Pavir.2KG505300, Pavir.1NG116400, Pavir.5KG566700, Pavir.5NG131600, Pavir.5NG269300, Pavir.6NG051200, Pavir.4NG264700, Pavir.5KG665400, Pavir.1NG054200, Pavir.3NG047600, Pavir.8NG030400, Pavir.J754800, Pavir.5KG368000, Pavir.2KG291400, Pavir.7NG220000, Pavir.1KG125300, Pavir.7NG203100, Pavir.1KG324000,
Pavir.7NG396600, Pavir.4KG055500, Pavir.9KG005600, Pavir.2KG585700, Pavir.7NG028800, Pavir.4NG183000, Pavir.1KG378500, Pavir.5NG096100, Pavir.9KG409600, Pavir.4KG125100, Pavir.6NG319700, Pavir.7KG102800, Pavir.5KG743900, Pavir.9KG247300, Pavir.5NG517000, Pavir.2NG023600, Pavir.6NG019900, Pavir.5KG735600, Pavir.9KG613900, Pavir.3KG193500, Pavir.2KG198100, Pavir.4NG280400, Pavir.J783800, Pavir.1KG440000, Pavir.5KG036200,
Pavir.1NG536200, Pavir.8NG246400, Pavir.3NG022800, Pavir.8NG235400, Pavir.5NG530700, Pavir.7KG313700, Pavir.3KG518100, Pavir.2NG355600, Pavir.1NG193700, Pavir.6KG003300, Pavir.9NG628000, Pavir.6KG113300, Pavir.5NG510500, Pavir.4KG087300, Pavir.9KG395400, Pavir.9NG651500, Pavir.5KG553000, Pavir.5KG000800, Pavir.6KG014400, Pavir.4NG294000, Pavir.1KG030400, Pavir.9NG637300, Pavir.6KG306700, Pavir.5KG224800, Pavir.1KG527500,
Pavir.5KG727800, Pavir.5NG152200, Pavir.8KG013900, Pavir.6KG103900, Pavir.6KG240300, Pavir.5KG022000, Pavir.1NG332200, Pavir.3KG537200, Pavir.9KG026900, Pavir.3KG447600, Pavir.7KG102400, Pavir.5NG630300, Pavir.5NG550800, Pavir.1NG036200, Pavir.9NG512000, Pavir.8NG330500, Pavir.8NG062400, Pavir.9NG313100, Pavir.9NG059900, Pavir.7NG265700, Pavir.2NG201200, Pavir.2NG468200, Pavir.1KG134800, Pavir.4KG269600, Pavir.4NG232500,
Pavir.7NG240600, Pavir.7KG407800, Pavir.1KG176300, Pavir.3KG107400, Pavir.8NG260500, Pavir.1KG218000, Pavir.9NG127100, Pavir.5NG025500, Pavir.J410500, Pavir.9KG268500, Pavir.7NG016700, Pavir.3KG447700, Pavir.1KG049800, Pavir.3KG448200, Pavir.7NG258800, Pavir.9NG459900, Pavir.1NG220800, Pavir.9KG000500, Pavir.6NG178500, Pavir.2NG361700, Pavir.2KG083500, Pavir.9KG550700, Pavir.9KG235700, Pavir.7KG113700, Pavir.7NG315400,
Pavir.2NG023000, Pavir.9KG050600, Pavir.9KG587300, Pavir.5KG305500, Pavir.1KG275000, Pavir.8NG238700, Pavir.6KG368800, Pavir.J016000, Pavir.9KG572400, Pavir.6KG382500, Pavir.3NG056700, Pavir.6NG286800, Pavir.6NG005400, Pavir.2NG647300, Pavir.6KG330500, Pavir.2KG067100, Pavir.1KG379400, Pavir.J520700, Pavir.J744700, Pavir.5KG170800, Pavir.5KG610500, Pavir.1KG387500, Pavir.7KG337000, Pavir.5KG664300, Pavir.5NG159200,
Pavir.3KG380700, Pavir.3KG099600, Pavir.5NG285500, Pavir.5KG362400, Pavir.8NG016800, Pavir.5NG104300, Pavir.1NG223300, Pavir.1NG120800, Pavir.3KG114000, Pavir.8NG017100, Pavir.4NG055000, Pavir.8KG008000, Pavir.9NG490400, Pavir.3KG504300, Pavir.6KG070600, Pavir.5KG719700, Pavir.3KG230800, Pavir.9KG300700, Pavir.9KG039500, Pavir.9NG603000, Pavir.5KG446700, Pavir.2NG193000, Pavir.7KG016500, Pavir.4KG034000, Pavir.3NG228700,
Pavir.4NG073600, Pavir.8NG097600, Pavir.3KG481100, Pavir.9KG473400, Pavir.7KG188900, Pavir.2KG082800, Pavir.8KG365800, Pavir.5KG751000, Pavir.7KG034100, Pavir.7NG246600, Pavir.5KG261200, Pavir.7KG377500, Pavir.3NG072600, Pavir.5NG422300, Pavir.8NG204900, Pavir.8NG239000, Pavir.2NG614000, Pavir.7KG147500, Pavir.4KG346800, Pavir.3KG380100, Pavir.3KG193800, Pavir.7KG063500, Pavir.6KG153100, Pavir.8KG145800, Pavir.1KG476200,
Pavir.2KG393500, Pavir.2KG567600, Pavir.6KG409200, Pavir.5NG541000, Pavir.3KG490400, Pavir.7NG134600, Pavir.1NG377500, Pavir.9KG329900, Pavir.3KG463900, Pavir.2NG104200, Pavir.5NG042200, Pavir.3KG506100, Pavir.8NG255900, Pavir.7KG321700, Pavir.1NG316200, Pavir.9KG143100, Pavir.7KG408200, Pavir.5NG023900, Pavir.1NG010800, Pavir.9KG201600, Pavir.3KG034900, Pavir.9NG013500, Pavir.9KG393700, Pavir.1NG452200, Pavir.6NG357500,
Pavir.9NG187700, Pavir.5NG372800, Pavir.9NG221700, Pavir.5NG192400, Pavir.3KG088900, Pavir.3KG060600, Pavir.7NG042600, Pavir.4KG256900, Pavir.4KG052100, Pavir.8NG249000, Pavir.6KG073600, Pavir.1KG026500, Pavir.5NG515000, Pavir.3KG220100, Pavir.1NG506400, Pavir.2NG011900, Pavir.1NG535700, Pavir.4KG202300, Pavir.9KG121500, Pavir.8KG382000, Pavir.6KG236600, Pavir.2KG128000, Pavir.1NG060400, Pavir.8KG377200, Pavir.9NG602100,
Pavir.9NG669500, Pavir.9KG123400, Pavir.9NG675900, Pavir.9NG244100, Pavir.9NG704700, Pavir.2NG629700, Pavir.7NG012700, Pavir.1NG560800, Pavir.8KG095900, Pavir.8NG318200, Pavir.1KG183500, Pavir.5NG213500, Pavir.7NG260600, Pavir.9NG330600, Pavir.8KG132000, Pavir.9NG436600, Pavir.9KG619100, Pavir.1KG071000, Pavir.4KG114800, Pavir.9KG557400, Pavir.1KG057300, Pavir.3KG214500, Pavir.7KG218700, Pavir.8NG017500, Pavir.2KG504800,
Pavir.3NG130800, Pavir.4NG222100, Pavir.3KG536900, Pavir.2NG136300, Pavir.5NG605200, Pavir.9NG041200, Pavir.9NG476300, Pavir.6NG201500, Pavir.1NG024900, Pavir.3KG498100, Pavir.1NG231300, Pavir.5KG194400, Pavir.2NG155400, Pavir.1NG376200, Pavir.3KG474600, Pavir.7KG016600, Pavir.4KG031500, Pavir.7NG259000, Pavir.7KG337100, Pavir.J727800, Pavir.1NG005500, Pavir.2NG241700, Pavir.1NG074500, Pavir.1NG041400, Pavir.2KG397500,
Pavir.1NG350100, Pavir.2NG254400, Pavir.1KG456700, Pavir.7NG236600, Pavir.9NG769600, Pavir.9NG769500, Pavir.5NG535600, Pavir.6NG158000, Pavir.9NG809800, Pavir.9NG484700, Pavir.7KG205100, Pavir.2NG265400, Pavir.9NG124400, Pavir.5KG178000, Pavir.6NG052800, Pavir.7KG227500, Pavir.1NG121300, Pavir.5KG466400, Pavir.9NG433500, Pavir.3KG197600, Pavir.7NG282400, Pavir.9KG527000, Pavir.1NG246500, Pavir.2NG096600, Pavir.4NG202300,
Pavir.5KG251500, Pavir.2NG180000, Pavir.2NG102600, Pavir.4KG397800, Pavir.1NG043900, Pavir.2KG322900, Pavir.6KG171900, Pavir.6NG351200, Pavir.1NG458000, Pavir.4KG326900, Pavir.9KG121700, Pavir.2KG450800, Pavir.9KG282700, Pavir.7KG232800, Pavir.5KG652200, Pavir.6KG154200, Pavir.3NG194900, Pavir.9NG757300, Pavir.3NG101500, Pavir.J121600, Pavir.1KG307400, Pavir.9NG789900, Pavir.2NG037200, Pavir.2NG018200, Pavir.5KG271800,
Pavir.9KG612600, Pavir.8KG094700, Pavir.2KG538400, Pavir.4NG190900, Pavir.5NG627200, Pavir.1NG540600, Pavir.5KG446400, Pavir.5NG068000, Pavir.9NG219100, Pavir.6KG356800, Pavir.3KG286800, Pavir.6KG321000, Pavir.J363600, Pavir.6KG139600, Pavir.7KG135800, Pavir.1NG479200, Pavir.2KG541700, Pavir.2KG537100, Pavir.5KG709900, Pavir.4KG200800, Pavir.3NG065700, Pavir.1NG225700, Pavir.9KG306300, Pavir.3KG058200, Pavir.5KG059900,
Pavir.7KG093100, Pavir.7NG305000, Pavir.9NG813600, Pavir.9KG219800, Pavir.1NG420200, Pavir.6NG055500, Pavir.7NG342100, Pavir.J073500, Pavir.8KG041100, Pavir.2KG029400, Pavir.J572600, Pavir.2KG276100, Pavir.2NG555100, Pavir.7KG236100, Pavir.3NG172100, Pavir.1KG107400, Pavir.8KG154300, Pavir.3KG323800, Pavir.8NG061000, Pavir.6KG182200, Pavir.7KG035300, Pavir.5KG089000, Pavir.6NG184500, Pavir.3KG430700, Pavir.1NG140900,
Pavir.8KG182800, Pavir.2KG116000, Pavir.7KG284400, Pavir.3KG474200, Pavir.6NG239100, Pavir.5KG537100, Pavir.8KG199800, Pavir.1NG417900, Pavir.1KG385500, Pavir.7KG044400, Pavir.9KG598600, Pavir.1KG285500, Pavir.3NG011000, Pavir.9NG829100, Pavir.8KG031200, Pavir.9KG443900, Pavir.3KG378000, Pavir.1KG275400, Pavir.3KG388500, Pavir.9KG174300, Pavir.8KG244500, Pavir.9NG701800, Pavir.9KG412100, Pavir.3KG296600, Pavir.2KG287400,
Pavir.5KG267700, Pavir.2NG337000, Pavir.7KG028500, Pavir.2KG453500, Pavir.3KG484500, Pavir.4NG329300, Pavir.2KG386000, Pavir.5NG475600, Pavir.9NG281200, Pavir.6KG098900, Pavir.9NG104900, Pavir.5NG061500, Pavir.9NG363800, Pavir.4KG061700, Pavir.2NG602400, Pavir.5NG159600, Pavir.3KG145900, Pavir.5NG585200, Pavir.J523000, Pavir.2NG535400, Pavir.5NG249500, Pavir.8NG300900, Pavir.5NG436800, Pavir.3KG002700, Pavir.9NG600100,
Pavir.5NG561800, Pavir.3KG064200, Pavir.8KG129500, Pavir.1KG442800, Pavir.7KG019200, Pavir.4KG180400, Pavir.J487200, Pavir.J059300, Pavir.2KG388000, Pavir.1NG065600, Pavir.4KG211400, Pavir.7KG343500, Pavir.9NG322200, Pavir.9NG540600, Pavir.2KG481400, Pavir.5KG129100, Pavir.6KG029100, Pavir.9NG193200, Pavir.9KG287200, Pavir.3KG068600, Pavir.7NG341100, Pavir.5KG163100, Pavir.9NG351500, Pavir.1NG321600, Pavir.7KG240600,
Pavir.4NG148900, Pavir.7NG110300, Pavir.9KG564600, Pavir.5NG241200, Pavir.J113500, Pavir.1NG092700, Pavir.J347500, Pavir.5KG285400, Pavir.7KG110500, Pavir.8NG151900, Pavir.2NG214600, Pavir.J397100, Pavir.9KG136200, Pavir.1NG455900, Pavir.7NG045900, Pavir.7NG006000, Pavir.4KG408600, Pavir.3KG458700, Pavir.9NG785100, Pavir.9KG589400, Pavir.8KG345100, Pavir.J044900, Pavir.7KG055700, Pavir.7NG374600, Pavir.4NG165100,
Pavir.5NG548100, Pavir.3KG110900, Pavir.J714400, Pavir.7NG265600, Pavir.1NG184000, Pavir.9KG625000, Pavir.8KG306500, Pavir.J555500, Pavir.3KG369100, Pavir.5NG480300, Pavir.2NG164300, Pavir.9NG478400, Pavir.1KG114000, Pavir.5KG772400, Pavir.3KG197200, Pavir.5NG627800, Pavir.9KG206500, Pavir.3NG205400, Pavir.2NG276800, Pavir.6KG272000, Pavir.8KG060100, Pavir.2KG033000, Pavir.9KG439700, Pavir.9KG233300, Pavir.2NG477900,
Pavir.8KG376700, Pavir.3KG514700, Pavir.6KG078600, Pavir.9KG072500, Pavir.4KG018800, Pavir.1NG016100, Pavir.9NG437400, Pavir.2NG239900, Pavir.7KG211400, Pavir.2NG417900, Pavir.9NG715000, Pavir.1NG481700, Pavir.4NG238500, Pavir.1KG458700, Pavir.2NG344100, Pavir.J406400, Pavir.1KG178700, Pavir.6KG245700, Pavir.1KG211700, Pavir.1KG401900, Pavir.5KG198400, Pavir.9KG234100, Pavir.7NG231200, Pavir.4NG277900, Pavir.9NG706600,
Pavir.8NG274600, Pavir.9KG403900, Pavir.9KG602700, Pavir.9NG293300, Pavir.2NG300000, Pavir.9NG566000, Pavir.J172700, Pavir.7KG156600, Pavir.7KG414400, Pavir.7KG233100, Pavir.4NG334900, Pavir.5KG760200, Pavir.3KG120000, Pavir.5KG135400, Pavir.2NG343400, Pavir.6KG132700, Pavir.3KG048200, Pavir.8KG368200, Pavir.2NG058600, Pavir.8NG065500, Pavir.7KG055400, Pavir.4NG331300, Pavir.7KG428200, Pavir.8KG122800, Pavir.2KG587400,
Pavir.8KG301100, Pavir.6KG196800, Pavir.6NG198000, Pavir.5NG574200, Pavir.3NG329100, Pavir.8KG120300, Pavir.1KG016400, Pavir.8KG273500, Pavir.7KG051200, Pavir.9NG424400, Pavir.9NG275600, Pavir.4KG133100, Pavir.9KG514300, Pavir.2KG372500, Pavir.3NG099200, Pavir.6NG022900, Pavir.1KG083800, Pavir.6KG106900, Pavir.1NG198700, Pavir.8NG054100, Pavir.9KG302700, Pavir.9NG581800, Pavir.2NG069800, Pavir.9NG522300, Pavir.5NG595900,
Pavir.6NG313900, Pavir.6NG169500, Pavir.9NG850400, Pavir.1KG531000, Pavir.3NG139200, Pavir.9NG584600, Pavir.J227400, Pavir.9NG818400, Pavir.9KG110000, Pavir.5NG338800, Pavir.9KG632900, Pavir.2NG423500, Pavir.6KG129600, Pavir.7NG084300, Pavir.2NG025600, Pavir.7KG190900, Pavir.9KG040000, Pavir.1NG010900, Pavir.4NG070100, Pavir.J539500, Pavir.1NG005600, Pavir.1NG003700, Pavir.8NG103400, Pavir.2KG161000, Pavir.8KG036100,
Pavir.8KG119800, Pavir.1NG440500, Pavir.5KG320600, Pavir.3NG299800, Pavir.8NG235000, Pavir.5KG703300, Pavir.2KG293800, Pavir.1NG085700, Pavir.1NG296600, Pavir.8KG137000, Pavir.3KG513300, Pavir.6NG294600, Pavir.9NG000100, Pavir.1KG016500, Pavir.9KG551700, Pavir.1KG216900, Pavir.9NG756900, Pavir.3KG166100, Pavir.8KG359600, Pavir.3KG208000, Pavir.9KG532600, Pavir.7KG265100, Pavir.2NG053300, Pavir.1NG000200, Pavir.3NG163500,
Pavir.6KG308500, Pavir.9NG810400, Pavir.5KG615600, Pavir.9KG166400, Pavir.6KG045600, Pavir.J667600, Pavir.1NG361300, Pavir.9NG831900, Pavir.9NG561000, Pavir.8NG311700, Pavir.1NG153900, Pavir.7KG142600, Pavir.3KG405500, Pavir.2KG193200, Pavir.4KG396200, Pavir.2KG445000, Pavir.9KG398000, Pavir.4KG380900, Pavir.7KG169700, Pavir.3NG269700, Pavir.2NG363200, Pavir.4KG030700, Pavir.8NG278200, Pavir.8NG323400, Pavir.9KG532500,
Pavir.2KG278700, Pavir.2KG094100, Pavir.8NG323200, Pavir.2NG433900, Pavir.6KG348000, Pavir.8KG354100, Pavir.9NG644700, Pavir.4NG018100, Pavir.5NG158200, Pavir.2NG184100, Pavir.3NG241000, Pavir.3KG161700, Pavir.6NG160700, Pavir.7NG395400, Pavir.2NG061500, Pavir.3KG391100, Pavir.2KG255000, Pavir.J400200, Pavir.5KG274000, Pavir.9NG188900, Pavir.9KG231800, Pavir.9KG643400, Pavir.9KG208200, Pavir.3KG168300, Pavir.6NG341600,
Pavir.5NG567200, Pavir.5NG321800, Pavir.3KG309500, Pavir.2KG475000, Pavir.9NG422800, Pavir.9NG707500, Pavir.9KG127800, Pavir.1NG481500, Pavir.2NG494800, Pavir.1KG461500, Pavir.3KG067000, Pavir.6KG019500, Pavir.5NG341000, Pavir.7NG043100, Pavir.7NG030900, Pavir.3KG222200, Pavir.3KG208200, Pavir.9KG089700, Pavir.4KG261300, Pavir.8NG279400, Pavir.5KG119900, Pavir.5NG295900, Pavir.9NG604100, Pavir.5KG764600, Pavir.7KG071000,
Pavir.9KG491600, Pavir.4KG186300, Pavir.1NG380400, Pavir.1KG020200, Pavir.1NG215200, Pavir.5NG514000, Pavir.9NG432800, Pavir.1KG050700, Pavir.1KG454800, Pavir.1KG402100, Pavir.9NG468300, Pavir.4NG041600, Pavir.5NG456800, Pavir.4NG176000, Pavir.4KG410500, Pavir.3KG429300, Pavir.4NG116800, Pavir.6KG261500, Pavir.3KG447000, Pavir.4NG082000, Pavir.3NG289500, Pavir.9NG816900, Pavir.9KG029000, Pavir.5NG452100, Pavir.9NG025600,
Pavir.9NG412200, Pavir.8NG117600, Pavir.6NG259600, Pavir.7KG357600, Pavir.7NG434800, Pavir.2NG324800, Pavir.6NG132200, Pavir.8NG060100, Pavir.3KG172700, Pavir.8KG194400, Pavir.6KG417200, Pavir.6NG227900, Pavir.8KG200200, Pavir.1NG175400, Pavir.5KG543100, Pavir.5KG208300, Pavir.2NG412600, Pavir.8NG177200, Pavir.2NG401700, Pavir.6NG048400, Pavir.9NG806400, Pavir.J395800, Pavir.9KG114200, Pavir.6KG066200, Pavir.6NG279000,
Pavir.5KG686600, Pavir.5NG526100, Pavir.1KG194600, Pavir.7NG169100, Pavir.2KG431600, Pavir.9KG396100, Pavir.2NG587400, Pavir.9KG080300, Pavir.7KG406200, Pavir.4NG211300, Pavir.2KG087500, Pavir.1KG527400, Pavir.5KG418900, Pavir.5NG189400, Pavir.5KG712800, Pavir.9KG530500, Pavir.3KG176200, Pavir.6NG201800, Pavir.5KG213800, Pavir.7KG318000, Pavir.3KG102000, Pavir.6NG106600, Pavir.4KG194700, Pavir.7NG052900, Pavir.6KG306600,
Pavir.9KG488500, Pavir.5NG365100, Pavir.3NG300400, Pavir.J312400, Pavir.9NG016200, Pavir.9KG507200, Pavir.9KG619800, Pavir.5NG048000, Pavir.5KG227300

Regulon: Pavir.6NG358100 targets
